Isoprenoid biosynthesis in Thermotoga maritima MSB8

Genome GCF_000008545.1 (Thermotogota); 8 of 18 orthologous groups present.

- GldA, Glycerol dehydrogenase (COG0371; EC 1.1.1.6): TM_RS01465 (WP_004082995.1, 403 aa), TM_RS02140 (WP_004083283.1, 364 aa)
  glycerol + NAD(+) = dihydroxyacetone + NADH + H(+)
- Dxr, 1-deoxy-D-xylulose 5-phosphate reductoisomerase (COG0743; EC 1.1.1.267): TM_RS04550 (WP_004080699.1, 376 aa)
  2-C-methyl-D-erythritol 4-phosphate + NADP(+) = 1-deoxy-D-xylulose 5-phosphate + NADPH + H(+)
- IspA, Geranylgeranyl pyrophosphate synthase (COG0142; EC 2.5.1.10): TM_RS00785 (WP_004082783.1, 272 aa), TM_RS07790 (WP_004081914.1, 299 aa)
  isopentenyl diphosphate + (2E)-geranyl diphosphate = (2E,6E)-farnesyl diphosphate + diphosphate
- IspD, 2-C-methyl-D-erythritol 4-phosphate cytidylyltransferase (COG1211; EC 2.7.7.60): TM_RS07075 (WP_004081602.1, 222 aa)
  2-C-methyl-D-erythritol 4-phosphate + CTP + H(+) = 4-CDP-2-C-methyl-D-erythritol + diphosphate
- IspE, 4-diphosphocytidyl-2-C-methyl-D-erythritol 2-phosphate synthase (COG1947; EC 2.7.1.148): TM_RS07015 (WP_004081581.1, 271 aa)
  4-CDP-2-C-methyl-D-erythritol + ATP = 4-CDP-2-C-methyl-D-erythritol 2-phosphate + ADP + H(+)
- IspF, 2-C-methyl-D-erythritol 2,4-cyclodiphosphate synthase (COG0245; EC 4.6.1.12): TM_RS03315 (WP_004081151.1, 160 aa)
  4-CDP-2-C-methyl-D-erythritol 2-phosphate = 2-C-methyl-D-erythritol 2,4-cyclic diphosphate + CMP
- IspG, 4-hydroxy-3-methylbut-2-enyl diphosphate synthase IspG/GcpE (COG0821; EC 1.17.7.1;EC 1.17.7.3): TM_RS04560 (WP_004080695.1, 344 aa)
  (2E)-4-hydroxy-3-methylbut-2-enyl diphosphate + 2 oxidized [2Fe-2S]-[ferredoxin] + H2O = 2-C-methyl-D-erythritol 2,4-cyclic diphosphate + 2 reduced [2Fe-2S]-[ferredoxin] + H(+); (2E)-4-hydroxy-3-methylbut-2-enyl diphosphate + oxidized [flavodoxin] + H2O + 2 H(+) = 2-C-methyl-D-erythritol 2,4-cyclic diphosphate + reduced [flavodoxin]
- IspH, 4-Hydroxy-3-methylbut-2-enyl diphosphate reductase IspH (COG0761; EC 1.17.7.4): TM_RS07320 (WP_004081718.1, 275 aa)
  (1) isopentenyl diphosphate + 2 oxidized [2Fe-2S]-[ferredoxin] + H2O = (2E)-4-hydroxy-3-methylbut-2-enyl diphosphate + 2 reduced [2Fe-2S]-[ferredoxin] + 2 H(+). (2) dimethylallyl diphosphate + 2 oxidized [2Fe-2S]-[ferredoxin] + H2O = (2E)-4-hydroxy-3-methylbut-2-enyl diphosphate + 2 reduced [2Fe-2S]-[ferredoxin] + 2 H(+)
Not found in this genome: GlpA (COG0578), GpsA (COG0240), DAK1 (COG2376), PksG (COG3425), HMG1 (COG1257), ERG12 (COG1577), ERG8 (COG3890), MVD1 (COG3407), Idi (COG1443), LldD (COG1304)
